# Carbon fixation in photosynthetic organisms - Metallosphaera hakonensis JCM 8857 = DSM 7519
KEGG pathway mhk00710
Organism: Metallosphaera hakonensis JCM 8857 = DSM 7519 (Prokaryotes > Archaea > Thermoproteota > Metallosphaera)
The steps and any description are KEGG's general ones. This genome's genes are matched to them by orthology.
Class: Metabolism > Energy metabolism

CAM (Crassulacean acid metabolism), dark (module M00168, complete in this genome)
1. Phosphoenolpyruvate + CO2 => Oxaloacetate. Orthophosphate + Oxaloacetate <=> H2O + Phosphoenolpyruvate + CO2 (R00345, EC 4.1.1.31). Catalysed by phosphoenolpyruvate carboxylase: DFR87_03645.
2. Oxaloacetate => (S)-Malate. (S)-Malate + NAD+ <=> Oxaloacetate + NADH + H+ (R00342, EC 1.1.1.37). Catalysed by malate dehydrogenase: DFR87_03910.

Further reactions
  3-Phospho-D-glycerate => 3-Phospho-D-glyceroyl phosphate. ATP + 3-Phospho-D-glycerate <=> ADP + 3-Phospho-D-glyceroyl phosphate (R01512, EC 2.7.2.3). Catalysed by phosphoglycerate kinase: pgk (DFR87_10485).
  3-Phospho-D-glyceroyl phosphate => D-Glyceraldehyde 3-phosphate. D-Glyceraldehyde 3-phosphate + Orthophosphate + NAD+ <=> 3-Phospho-D-glyceroyl phosphate + NADH + H+ (R01061, EC 1.2.1.59). Catalysed by glyceraldehyde-3-phosphate dehydrogenase (NAD(P)+) (phosphorylating): DFR87_10480.
  3-Phospho-D-glyceroyl phosphate => D-Glyceraldehyde 3-phosphate. D-Glyceraldehyde 3-phosphate + Orthophosphate + NADP+ <=> 3-Phospho-D-glyceroyl phosphate + NADPH + H+ (R01063, EC 1.2.1.59). Catalysed by glyceraldehyde-3-phosphate dehydrogenase (NAD(P)+) (phosphorylating): DFR87_10480.
  D-Glyceraldehyde 3-phosphate <=> Glycerone phosphate (R01015, EC 5.3.1.1). Catalysed by triosephosphate isomerase (TIM): tpiA (DFR87_11485).
  D-Glyceraldehyde 3-phosphate + Glycerone phosphate => D-Fructose 1,6-bisphosphate. D-Fructose 1,6-bisphosphate <=> Glycerone phosphate + D-Glyceraldehyde 3-phosphate (R01068, EC 4.1.2.13). Catalysed by fructose-bisphosphate aldolase, class I: DFR87_05680.
  D-Fructose 6-phosphate + D-Glyceraldehyde 3-phosphate <=> D-Erythrose 4-phosphate + D-Xylulose 5-phosphate (R01067, EC 2.2.1.1). Catalysed by transketolase: DFR87_09140, DFR87_09145.
  D-Erythrose 4-phosphate + Glycerone phosphate => Sedoheptulose 1,7-bisphosphate. Sedoheptulose 1,7-bisphosphate <=> Glycerone phosphate + D-Erythrose 4-phosphate (R01829, EC 4.1.2.13). Catalysed by fructose-bisphosphate aldolase, class I: DFR87_05680.
  Sedoheptulose 7-phosphate + D-Glyceraldehyde 3-phosphate <=> D-Ribose 5-phosphate + D-Xylulose 5-phosphate (R01641, EC 2.2.1.1). Catalysed by transketolase: DFR87_09140, DFR87_09145.
  D-Ribose 5-phosphate <=> D-Ribulose 5-phosphate (R01056, EC 5.3.1.6). Catalysed by ribose 5-phosphate isomerase A: rpiA (DFR87_06915).

Modules complete in this genome
  CAM (Crassulacean acid metabolism), dark (M00168)
